L-arginine biosynthesis in Caldilinea aerophila DSM 14535 = NBRC 104270

Class: Amino-acid biosynthesis. Proteins placed by automatic annotation (unreviewed entries).

Sub-pathway: N(2)-acetyl-L-ornithine from L-glutamate
Step 1 of 4: amino-acid N-acetyltransferase (EC 2.3.1.1); glutamate N-acetyltransferase (EC 2.3.1.35). Genes: argJ (CLDAP_03210, I0HZC3)
  L-glutamate + acetyl-CoA = N-acetyl-L-glutamate + CoA + H(+) [RHEA:24292]
  N(2)-acetyl-L-ornithine + L-glutamate = N-acetyl-L-glutamate + L-ornithine [RHEA:15349]
Step 2 of 4: acetylglutamate kinase (EC 2.7.2.8). Genes: argB (CLDAP_16920, I0I394)
  N-acetyl-L-glutamate + ATP = N-acetyl-L-glutamyl 5-phosphate + ADP [RHEA:14629]
Step 3 of 4: N-acetyl-gamma-glutamyl-phosphate reductase (EC 1.2.1.38). Genes: argC (CLDAP_16910, I0I393)
  N-acetyl-L-glutamate 5-semialdehyde + phosphate + NADP(+) = N-acetyl-L-glutamyl 5-phosphate + NADPH + H(+) [RHEA:21588]
Step 4 of 4: acetylornithine transaminase (EC 2.6.1.11). Genes: argD (CLDAP_16930, I0I395)
  N(2)-acetyl-L-ornithine + 2-oxoglutarate = N-acetyl-L-glutamate 5-semialdehyde + L-glutamate [RHEA:18049]

Sub-pathway: carbamoyl phosphate from bicarbonate
Step 1 of 1: carbamoyl-phosphate synthase (glutamine-hydrolyzing) (EC 6.3.5.5). Genes: carA (CLDAP_16750, I0I377)
  hydrogencarbonate + L-glutamine + 2 ATP + H2O = carbamoyl phosphate + L-glutamate + 2 ADP + phosphate + 2 H(+) [RHEA:18633]
  L-glutamine + H2O = L-glutamate + NH4(+) [RHEA:15889]
Step 1 of 1: carbamoyl-phosphate synthase (glutamine-hydrolyzing) (EC 6.3.5.5); carbamoyl-phosphate synthase (ammonia) (EC 6.3.4.16). Genes: carB (CLDAP_14630, I0I2L5)
  hydrogencarbonate + L-glutamine + 2 ATP + H2O = carbamoyl phosphate + L-glutamate + 2 ADP + phosphate + 2 H(+) [RHEA:18633]
  hydrogencarbonate + NH4(+) + 2 ATP = carbamoyl phosphate + 2 ADP + phosphate + 2 H(+) [RHEA:18029]

Sub-pathway: L-arginine from L-ornithine and carbamoyl phosphate
Step 2 of 3: argininosuccinate synthase (EC 6.3.4.5). Genes: argG (CLDAP_03200, I0HZC2)
  L-citrulline + L-aspartate + ATP = 2-(N(omega)-L-arginino)succinate + AMP + diphosphate + H(+) [RHEA:10932]
Step 3 of 3: argininosuccinate lyase (EC 4.3.2.1). Genes: argH (CLDAP_11130, I0I1L5)
  2-(N(omega)-L-arginino)succinate = fumarate + L-arginine [RHEA:24020]
